Organism: Eragrostis curvula
Source: MapMan bin assignment (PLAZA 5.0)

ATP-binding component CcmA (2):
EJB05_39688 EJB05_39729

MapMan bin: Cellular respiration > oxidative phosphorylation > cytochrome c > CCM cytochrome c maturation system (system I) > CcmABC complex
Identifier: 2.4.4.2.1
Parent bin: Cellular respiration > oxidative phosphorylation > cytochrome c > CCM cytochrome c maturation system (system I)
Child terms with annotated genes: Cellular respiration > oxidative phosphorylation > cytochrome c > CCM cytochrome c maturation system (system I) > CcmABC complex > ATP-binding component CcmA (2)
